Organism: Chiloscyllium punctatum. Proteins placed by automatic annotation (unreviewed entries).

Sub-pathway: GDP-L-fucose from GDP-alpha-D-mannose
Step 1 of 2: GDP-mannose 4,6-dehydratase (EC 4.2.1.47). Genes: chiPu_0005628 (A0A401SA19)
  GDP-alpha-D-mannose = GDP-4-dehydro-alpha-D-rhamnose + H2O [RHEA:23820]

Not placed at a step:
Other members. Genes: chiPu_0015572 (A0A401T353), chiPu_0031023 (A0A401TV73)

Pathway: GDP-L-fucose biosynthesis via de novo pathway (nucleotide-sugar biosynthesis) in Chiloscyllium punctatum.
